1-deoxy-D-xylulose 5-phosphate biosynthesis in Aureimonas phyllosphaerae

Class: Metabolic intermediate biosynthesis. Proteins placed by automatic annotation (unreviewed entries).

Sub-pathway: 1-deoxy-D-xylulose 5-phosphate from D-glyceraldehyde 3-phosphate and pyruvate
Step 1 of 1: 1-deoxy-D-xylulose-5-phosphate synthase (EC 2.2.1.7). Genes: dxs (GGR05_001138, A0A7W6FTR1)
  D-glyceraldehyde 3-phosphate + pyruvate + H(+) = 1-deoxy-D-xylulose 5-phosphate + CO2 [RHEA:12605]
